Organism: Solanum tuberosum
Source: MapMan bin assignment (Mercator4 v7, UniTato)

Genes assigned to this bin (2):
- Soltu.DM.09G029490
- Soltu.DM.12G006600

MapMan bin: 5 > 1 > 6 > 2 > 1
Identifier: 5.1.6.2.1
Parent bin: 5 > 1 > 6 > 2
